Fatty acids biosynthesis in Tessaracoccus flavescens SST-39T

Genome GCF_001998865.1 (Actinomycetota); 9 of 15 orthologous groups present.

- FabD, Malonyl CoA-acyl carrier protein transacylase (COG0331; EC 2.3.1.39): BW733_RS00240 (WP_077346854.1, 312 aa)
  holo-[ACP] + malonyl-CoA = malonyl-[ACP] + CoA
- FabH, 3-oxoacyl-[acyl-carrier-protein] synthase III (COG0332; EC 2.3.1.41;EC 2.3.1.180): BW733_RS00245 (WP_077346856.1, 328 aa), BW733_RS04230 (WP_077348177.1, 347 aa)
  a fatty acyl-[ACP] + malonyl-[ACP] + H(+) = a 3-oxoacyl-[ACP] + holo-[ACP] + CO2; malonyl-[ACP] + acetyl-CoA + H(+) = 3-oxobutanoyl-[ACP] + CO2 + CoA
- FabG, 3-oxoacyl-[acyl-carrier-protein] reductase (COG1028; EC 1.1.1.100): BW733_RS01645 (WP_237268268.1, 237 aa), BW733_RS03905 (WP_237268289.1, 217 aa), BW733_RS04260 (WP_077348187.1, 462 aa), BW733_RS04505 (WP_077348278.1, 283 aa), BW733_RS10775 (WP_152024665.1, 366 aa), BW733_RS12885 (WP_077351056.1, 254 aa), BW733_RS17000 (WP_077352414.1, 277 aa), BW733_RS19365 (WP_237268133.1, 161 aa), BW733_RS19730 (WP_250638012.1, 89 aa), BW733_RS19735 (WP_250638006.1, 89 aa)
  a (3R)-hydroxyacyl-[ACP] + NADP(+) = a 3-oxoacyl-[ACP] + NADPH + H(+)
- FabI, Enoyl-[acyl-carrier-protein] reductase (COG0623; EC 1.3.1.9): BW733_RS01640 (WP_077347304.1, 257 aa)
  a 2,3-saturated acyl-[ACP] + NAD(+) = a (2E)-enoyl-[ACP] + NADH + H(+)
- FabB, 3-oxoacyl-[acyl-carrier-protein] synthase (COG0304; EC 2.3.1.41): BW733_RS00255 (WP_077346860.1, 418 aa)
  a fatty acyl-[ACP] + malonyl-[ACP] + H(+) = a 3-oxoacyl-[ACP] + holo-[ACP] + CO2
- PaaJ, Acetyl-CoA acetyltransferase (COG0183; EC 2.3.1.9): BW733_RS04265 (WP_077348189.1, 414 aa)
  2 acetyl-CoA = acetoacetyl-CoA + CoA
- CaiD, Enoyl-CoA hydratase/carnithine racemase (COG1024; EC 4.2.1.17;EC 4.2.1.149): BW733_RS07770 (WP_202970309.1, 314 aa), BW733_RS16995 (WP_077352412.1, 259 aa)
  (1) a 4-saturated-(3S)-3-hydroxyacyl-CoA = a (3E)-enoyl-CoA + H2O. (2) a (3S)-3-hydroxyacyl-CoA = a (2E)-enoyl-CoA + H2O; (R)-carnitinyl-CoA = crotonobetainyl-CoA + H2O
- CaiA, Acyl-CoA dehydrogenase (COG1960; EC 1.3.99.-): BW733_RS04275 (WP_077348193.1, 642 aa)
- AcpP, Acyl carrier protein (COG0236): BW733_RS00250 (WP_077346858.1, 81 aa)
Not found in this genome: AccA (COG0825), AccB (COG0511), AccC (COG0439), AccD (COG0777), FabA (COG0764), FadB (COG1250)
